N(7)-methylguanine-tRNA biosynthesis in Luteibacter anthropi

Class: tRNA modification. Proteins placed by automatic annotation (unreviewed entries).

Member: tRNA (guanine(46)-N(7))-methyltransferase (EC 2.1.1.33). Genes: trmB (HBF25_17895, A0A7X5UD89)
  guanosine(46) in tRNA + S-adenosyl-L-methionine = N(7)-methylguanosine(46) in tRNA + S-adenosyl-L-homocysteine [RHEA:42708]
